Transcriptional misregulation in cancer - Lagenorhynchus albirostris (white-beaked dolphin)
KEGG pathway lalb05202
Organism: Lagenorhynchus albirostris (white-beaked dolphin) (Eukaryotes > Animals > Mammals > Artiodactyla)
The steps and any description are KEGG's general ones. This genome's genes are matched to them by orthology.
Class: Human Diseases > Cancer: overview

In tumor cells, genes encoding transcription factors (TFs) are often amplified, deleted, rearranged via chromosomal translocation and inversion, or subjected to point mutations that result in a gain- or loss-of- function. In hematopoietic cancers and solid tumors, the translocations and inversions increase or deregulate transcription of the oncogene. Recurrent chromosome translocations generate novel fusion oncoproteins, which are common in myeloid cancers and soft-tissue sarcomas. The fusion proteins have aberrant transcriptional function compared to their wild-type counterparts. These fusion transcription factors alter expression of target genes, and thereby result in a variety of altered cellular properties that contribute to the tumourigenic process.

[Interactions and regulation (reference wiring, genes placed by orthology)]
SP1 binds ZBTB17.
CEBPA induces expression of PER2.
LYL1 binds TCF3.
SPI1 induces expression of CD14 and 132505106 [ITGAM].
RXRA/RXRB/RXRG binds PPARG.
SIN3A binds NCOR1.
NFKBIZ binds NFKB1/RELA.

[Genes]
HPGD (132523056): 15-hydroxyprostaglandin dehydrogenase (NAD) [K00069; EC 1.1.1.141]
FUT8 (132515096): glycoprotein 6-alpha-L-fucosyltransferase [K00717; EC 2.4.1.68]
132517852: leukocyte elastase [K01327; EC 3.4.21.37]
PLAT (132512625): tissue plasminogen activator [K01343; EC 3.4.21.68]
PLAU (132506982): urokinase plasminogen activator [K01348; EC 3.4.21.73]
132528044: granzyme B [K01353; EC 3.4.21.79]
132526264: matrix metalloproteinase-3 (stromelysin 1, progelatinase) [K01394; EC 3.4.24.17]
WNT16 (132524610): wingless-type MMTV integration site family, member 16 [K01558]
BAX (132509974): apoptosis regulator BAX [K02159]
BCL2A1 (132524803): hematopoietic Bcl-2-related protein A1 [K02162]
CDK9 (132523338): cyclin-dependent kinase 9 [K02211; EC 2.7.11.22, 2.7.11.23]
NFKB1 (132519670): nuclear factor NF-kappa-B p105 subunit [K02580]
NGFR (132510896): tumor necrosis factor receptor superfamily member 16 [K02583]
PER2 (132521976): period circadian protein 2 [K02633]
CD40 (132504926): tumor necrosis factor receptor superfamily member 5 [K03160]
TRAF1 (132523397): TNF receptor-associated factor 1 [K03172]
NTRK1 (132515920): neurotrophic tyrosine kinase receptor type 1 [K03176; EC 2.7.10.1]
ETV7 (132527895): ETS translocation variant 6/7 [K03211]
ETV6 (132529849): ETS translocation variant 6/7 [K03211]
POLK (132516897): DNA polymerase kappa [K03511; EC 2.7.7.7]
PDGFA (132505226): platelet-derived growth factor subunit A [K04359]
ELK4 (132509075): ETS domain-containing protein Elk-4 [K04376]
MYC (132507886): Myc proto-oncogene protein [K04377]
IL1R2 (132531696): interleukin 1 receptor type II [K04387]
TGFBR2 (132527194): TGF-beta receptor type-2 [K04388; EC 2.7.11.30]
CD14 (132517124): monocyte differentiation antigen CD14 [K04391]
GADD45A (132514703): growth arrest and DNA-damage-inducible protein [K04402]
GADD45B (132517820): growth arrest and DNA-damage-inducible protein [K04402]
GADD45G (132523823): growth arrest and DNA-damage-inducible protein [K04402]
TP53 (132510669): tumor protein p53 [K04451]
DDIT3 (132529385): DNA damage-inducible transcript 3 [K04452]
MAX (132515111): Max protein [K04453]
MEF2C (132516938): MADS-box transcription enhancer factor 2C [K04454]
BCL2L1 (132506110): (RefSeq) bcl-2-like protein 1 isoform X1 [K04570]
NCOR1 (132511765): (RefSeq) nuclear receptor corepressor 1 isoform X1 [K04650]
SMAD1 (132519694): mothers against decapentaplegic homolog 1 [K04676]
SP1 (132529495): transcription factor Sp1 [K04684]
ATM (132526283): serine-protein kinase ATM [K04728; EC 2.7.11.1]
RELA (132525632): transcription factor p65 [K04735]
132517895: interleukin 3 [K04736]
IL2RB (132528832): interleukin 2 receptor beta [K05069]
IGF1R (132523918): insulin-like growth factor 1 receptor [K05087; EC 2.7.10.1]
CSF1R (132517208): macrophage colony-stimulating factor 1 receptor [K05090; EC 2.7.10.1]
FLT3 (132508987): fms-related tyrosine kinase 3 [K05092; EC 2.7.10.1]
MET (132524620): proto-oncogene tyrosine-protein kinase Met [K05099; EC 2.7.10.1]
GRIA3 (132513563): glutamate receptor 3 [K05199]
IL6 (132524295): interleukin 6 [K05405]
CD86 (132520577): CD86 antigen [K05413]
CSF2 (132518229): granulocyte-macrophage colony-stimulating factor [K05427]
IGF1 (132528728): insulin-like growth factor 1 [K05459]
PTK2 (132508007): (RefSeq) focal adhesion kinase 1 isoform X1 [K05725; EC 2.7.10.2]
PTCRA (132528153): pre T-cell antigen receptor alpha [K06056]
HDAC1 (132514996): histone deacetylase 1/2 [K06067; EC 3.5.1.98]
132518018: histone deacetylase 1/2 [K06067; EC 3.5.1.98]
HDAC2 (132530607): histone deacetylase 1/2 [K06067; EC 3.5.1.98]
132505106: integrin alpha M [K06461]
PROM1 (132519939): prominin 1 [K06532]
ITGB7 (132529518): integrin beta 7 [K06590]
CDKN2C (132516195): cyclin-dependent kinase inhibitor 2C [K06622]
CDKN1B (132529832): cyclin-dependent kinase inhibitor 1B [K06624]
CDKN1A (132527291): cyclin-dependent kinase inhibitor 1A [K06625]
CCNA1 (132508663): cyclin-A [K06627]
CCNA2 (132520015): cyclin-A [K06627]
MDM2 (132529133): E3 ubiquitin-protein ligase Mdm2 [K06643; EC 2.3.2.27]
FOXO1 (132508668): forkhead box protein O1 [K07201]
HHEX (132506905): homeobox protein HEX [K08024]
RUNX1 (132521325): runt-related transcription factor 1 [K08367]
RXRA (132523236): retinoid X receptor alpha [K08524]
RXRB (132527223): retinoid X receptor beta [K08525]
RXRG (132515868): retinoid X receptor gamma [K08526]
RARA (132510702): retinoic acid receptor alpha [K08527]
PPARG (132526781): peroxisome proliferator-activated receptor gamma [K08530]
NR4A3 (132523487): nuclear receptor subfamily 4 group A member 3 [K08559]
CDK14 (132524703): cyclin-dependent kinase 14 [K08821; EC 2.7.11.22]
BMP2K (132519754): BMP2 inducible kinase [K08854; EC 2.7.11.1]
MAF (132510505): transcription factor Maf [K09035]
ATF1 (132529570): activating transcription factor 1 [K09053]
CEBPA (132509887): CCAAT/enhancer binding protein (C/EBP), alpha [K09055]
TCF3 (132517794): transcription factor E2-alpha [K09063]
TFE3 (132512976): transcription factor E3 [K09105]
MYCN (132531228): N-myc proto-oncogene protein [K09109]
KMT2A (132526350): [histone H3]-lysine4 N-trimethyltransferase MLL1 [K09186; EC 2.1.1.354]
WT1 (132525196): Wilms tumor protein 1 [K09234]
REL (132531176): c-Rel proto-oncogene protein [K09254]
RUNX2 (132527394): runt-related transcription factor 2 [K09278]
HMGA2 (132529938): high mobility group AT-hook protein 2 [K09283]
PAX8 (132531912): paired box protein 8 [K09293]
ZEB1 (132527313): zinc finger homeobox protein 1 [K09299]
TLX1 (132507158): T-cell leukemia homeobox protein 1 [K09340]
PBX1 (132511224): pre-B-cell leukemia transcription factor 1 [K09355]
PAX7 (132516357): paired box protein 3/7 [K09381]
PAX3 (132521628): paired box protein 3/7 [K09381]
PAX5 (132522846): paired box protein 5 [K09383]
ETV1 (132524269): ets translocation variant 1 [K09431]
ERG (132521340): transcriptional regulator ERG [K09435]
FLI1 (132526432): friend leukemia integration 1 transcription factor [K09436]
FEV (132522470): ETS oncogene family protein FEV [K09437]
SPI1 (132525169): transcription factor PU.1 [K09438]
MITF (132526849): microphthalmia-associated transcription factor [K09455]
TMPRSS2 (132520733): transmembrane protease serine 2 [K09633; EC 3.4.21.122]
CXCL8 (132519295): interleukin 8 [K10030]
CEBPB (132505753): CCAAT/enhancer binding protein (C/EBP), beta [K10048]
CEBPE (132530748): CCAAT/enhancer binding protein (C/EBP), epsilon [K10051]
RUNX1T1 (132507928): CBFA2/RNUX1 translocation partner 1 [K10053]
PML (132523095): E3 SUMO-protein ligase PML [K10054; EC 2.3.2.-]
ZBTB16 (132526316): zinc finger and BTB domain-containing protein 16 [K10055]
JUP (132511515): junction plakoglobin [K10056]
IGFBP3 (132524886): insulin-like growth factor-binding protein 3 [K10138]
DDB2 (132525814): DNA damage-binding protein 2 [K10140]
CCND2 (132530070): G1/S-specific cyclin-D2 [K10151]
ZBTB17 (132515196): zinc finger and BTB domain-containing protein 17 [K10500]
MPO (132510944): myeloperoxidase [K10789; EC 1.11.2.2]
132514424: histone H3 [K11253]
132527588: histone H3.1-like [K11253]
132527596: histone H3.1 [K11253]
132527940: uncharacterized protein LOC132527940 [K11253]
132527941: uncharacterized protein LOC132527941 [K11253]
132528037: histone H3.3A-like [K11253]
NSD2 (132520084): [histone H3]-lysine36 N-dimethyltransferase NSD2 [K11424; EC 2.1.1.357]
DOT1L (132517808): [histone H3]-lysine79 N-trimethyltransferase [K11427; EC 2.1.1.360]
KDM6A (132513516): lysine-specific demethylase 6A [K11447; EC 1.14.11.68]
JMJD1C (132507224): jumonji domain-containing protein 1C [K11449; EC 1.14.11.-]
BMI1 (132526838): polycomb group RING finger protein 4 [K11459]
SIN3A (132523373): paired amphipathic helix protein Sin3a [K11644]
DDX5 (132511646): ATP-dependent RNA helicase DDX5/DBP2 [K12823; EC 5.6.2.7]
132516198: ATP-dependent RNA helicase DDX5/DBP2 [K12823; EC 5.6.2.7]
FUS (132505090): RNA-binding protein FUS [K13098]
PRCC (132512006): proline-rich protein PRCC [K13105]
EWSR1 (132504440): RNA-binding protein EWS [K13209]
132511241: RNA-binding protein EWS [K13209]
BAK1 (132527247): Bcl-2 homologous antagonist/killer [K14021]
NFKBIZ (132521223): NF-kappa-B inhibitor zeta [K14242]
TAF15 (132511283): transcription initiation factor TFIID subunit 15 [K14651]
MEN1 (132525674): menin [K14970]
MLLT1 (132517709): YEATS domain-containing protein 1/3 [K15187]
MLLT3 (132523665): YEATS domain-containing protein 1/3 [K15187]
CCNT2 (132522407): cyclin T [K15188]
CCNT1 (132529630): cyclin T [K15188]
SLC45A3 (132515750): solute carrier family 45, member 3 [K15379]
ARNT2 (132503845): aryl hydrocarbon receptor nuclear translocator 2 [K15589]
ETV4 (132512034): ets translocation variant 4 [K15592]
ETV5 (132521063): ets translocation variant 5 [K15593]
LYL1 (132517562): protein lyl-1 [K15604]
KLF3 (132519905): krueppel-like factor 3 [K15605]
TLX3 (132518587): T-cell leukemia homeobox protein 3 [K15607]
PBX3 (132523358): pre-B-cell leukemia transcription factor 3 [K15610]
LMO2 (132525870): rhombotin-2 [K15612]
MEIS1 (132531035): homeobox protein Meis1 [K15613]
SIX1 (132515463): homeobox protein SIX1 [K15614]
SIX4 (132515358): homeobox protein SIX4 [K15615]
EYA1 (132508068): (RefSeq) eyes absent homolog 1 isoform X1 [K15616; EC 3.1.3.48]
LDB1 (132507578): LIM domain-binding protein 1 [K15617]
BCL6 (132521074): B-cell lymphoma 6 protein [K15618]
SPINT1 (132519512): Kunitz-type protease inhibitor 1 [K15619]
MLF1 (132520966): myeloid leukemia factor 1 [K15622]
SS18 (132503887): protein SSXT [K15623]
SS18L1 (132506208): protein SSXT [K15623]
132513735: protein SSX [K15624]
NUPR1 (132505252): nuclear protein 1 [K15626]
ASPSCR1 (132511751): tether containing UBX domain for GLUT4 [K15627]
BIRC3 (132526255): baculoviral IAP repeat-containing protein 2/3 [K16060]
BIRC2 (132526258): baculoviral IAP repeat-containing protein 2/3 [K16060]
HOXA10 (132524679): homrobox protein Hox-A10 [K17443]
ID2 (132531578): DNA-binding protein inhibitor ID2 [K17693]
DUSP6 (132528896): (RefSeq) dual specificity protein phosphatase 6 isoform X1 [K21946; EC 3.1.3.16, 3.1.3.48]
HOXA9 (132524680): homeobox protein Hox-A9 [K21950]
HOXA11 (132524210): homeobox protein Hox-A11 [K21951]
BCL11B (132527605): B-cell lymphoma/leukemia 11B [K22046]
